Threonine and Lysine Metabolism in Euryhalocaulis caribicus JL2009
Subsystem of EMBL GEMs Euryhalocaulis caribicus JL2009, a genome-scale metabolic model of Euryhalocaulis caribicus JL2009. It holds 13 reactions and 18 genes.
The model file names no subsystems; reactions are grouped by the subsystem or pathway that their identifiers have in BiGG, VMH, KEGG or MetaCyc, so a group may be only a fragment of its pathway.

- L-Aspartate + ATP <=> 4-Phospho-L-aspartate + ADP in the cytosol. Aspartate kinase (EC 2.7.2.4), encoded by WP_022697237.1 or WP_022699147.1.
- L-Aspartate 4-semialdehyde + Nicotinamide adenine dinucleotide phosphate + Phosphate <=> 4-Phospho-L-aspartate + H+ + Nicotinamide adenine dinucleotide phosphate - reduced in the cytosol. Aspartate-semialdehyde dehydrogenase (EC 1.2.1.11), encoded by WP_022699431.1.
- L-Allo-threonine + Nicotinamide adenine dinucleotide phosphate <=> L-2-Amino-3-oxobutanoate + H+ + Nicotinamide adenine dinucleotide phosphate - reduced in the cytosol. L-allo-threonine dehydrogenase (EC 1.1.1.381), encoded by WP_027068517.1.
- L-Homoserine + Nicotinamide adenine dinucleotide phosphate <=> L-Aspartate 4-semialdehyde + H+ + Nicotinamide adenine dinucleotide phosphate - reduced in the cytosol. Homoserine dehydrogenase (NADPH) (EC 1.1.1.3), encoded by WP_022699147.1.
- L-Aspartate 4-semialdehyde + Pyruvate => 2,3-Dihydrodipicolinate + H+ + 2 H2O in the cytosol. Dihydrodipicolinate synthase, encoded by WP_022697404.1 or WP_022698089.1.
- 2,3-Dihydrodipicolinate + H+ + Nicotinamide adenine dinucleotide phosphate - reduced => Nicotinamide adenine dinucleotide phosphate + 2,3,4,5-Tetrahydrodipicolinate in the cytosol. Dihydrodipicolinate reductase (NADPH) (EC 1.3.1.26), encoded by WP_022696828.1 or WP_022697483.1.
- H2O + Succinyl-CoA + 2,3,4,5-Tetrahydrodipicolinate => Coenzyme A + N-Succinyl-2-L-amino-6-oxoheptanedioate in the cytosol. Tetrahydrodipicolinate succinylase (EC 2.3.1.117), encoded by WP_022697591.1 or WP_027068177.1.
- 2-Oxoglutarate + N-Succinyl-LL-2,6-diaminoheptanedioate <=> L-Glutamate + N-Succinyl-2-L-amino-6-oxoheptanedioate in the cytosol. Succinyldiaminopimelate transaminase (EC 2.6.1.17), encoded by WP_022697646.1 or WP_022698861.1.
- ATP + L-Homoserine => ADP + H+ + O-Phospho-L-homoserine in the cytosol. Homoserine kinase (EC 2.7.1.39), encoded by WP_022699146.1.
- H2O + O-Phospho-L-homoserine => Phosphate + L-Threonine in the cytosol. Threonine synthase (EC 4.2.3.1), encoded by WP_022699145.1 or WP_022699408.1.
- H2O + N-Succinyl-LL-2,6-diaminoheptanedioate => LL-2,6-Diaminoheptanedioate + Succinate in the cytosol. Succinyl-diaminopimelate desuccinylase (EC 3.5.1.18), encoded by WP_081639521.1.
- LL-2,6-Diaminoheptanedioate <=> Meso-2,6-Diaminoheptanedioate in the cytosol. Diaminopimelate epimerase (EC 5.1.1.7), encoded by WP_022698635.1.
- Meso-2,6-Diaminoheptanedioate + H+ => CO2 + L-Lysine in the cytosol. Diaminopimelate decarboxylase (EC 4.1.1.20), encoded by WP_081639667.1.

Genes: WP_022699431.1, WP_022697237.1, WP_022699147.1, WP_027068517.1, WP_081639667.1, WP_022698635.1, WP_022696828.1, WP_022697483.1, WP_022697404.1, WP_022698089.1, WP_022699146.1, WP_081639521.1, WP_022697646.1, WP_022698861.1, WP_022697591.1, WP_027068177.1, WP_022699145.1, WP_022699408.1